# Protein biosynthesis > organelle machinery > mitochondrial ribosome > large ribosomal subunit proteome > component mtRPL36

Organism: Vaccinium macrocarpon
Source: MapMan bin assignment (PLAZA 5.0)

Genes assigned to this bin (1):
- vmacro20565

Identifier: 17.7.1.1.29
Parent bin: Protein biosynthesis > organelle machinery > mitochondrial ribosome > large ribosomal subunit proteome
